Pathway: RNA polymerase - Candidatus Annandia adelgestsuga
KEGG pathway aade03020
Organism: Candidatus Annandia adelgestsuga (Prokaryotes > Bacteria > Enterobacteria > Annandia)
The steps and any description are KEGG's general ones. This genome's genes are matched to them by orthology.
Only part of this genome's gene assignments is listed here.
Class: Genetic Information Processing > Transcription

## Genes
- rpoA (C3B56_00077): DNA-directed RNA polymerase subunit alpha [K03040; EC 2.7.7.6]
- rpoB (C3B56_00189): DNA-directed RNA polymerase subunit beta [K03043; EC 2.7.7.6]
